Butanoate metabolism - Phaseolus vulgaris (common bean)
KEGG pathway pvu00650
Organism: Phaseolus vulgaris (common bean) (Eukaryotes > Plants > Eudicots > Pea family)
Derived from the reference map by orthology, which does not show that the pathway is active here.
Class: Metabolism > Carbohydrate metabolism

[GABA (gamma-Aminobutyrate) shunt (module M00027, complete in this genome)]
Step 1: L-Glutamate => 4-Aminobutanoate. L-Glutamate <=> 4-Aminobutanoate + CO2 (R00261, EC 4.1.1.15). Catalysed by glutamate decarboxylase: 137811659, 137811660, 137811661, 137824287, GAD2 (137831656), 137837881, 137837884.
Step 2: 4-Aminobutanoate <=> Succinate semialdehyde. 4-Aminobutanoate + Pyruvate <=> Succinate semialdehyde + L-Alanine (R10178, EC 2.6.1.96). Catalysed by 4-aminobutyrate---pyruvate transaminase: POP2 (137822470).
Step 3: Succinate semialdehyde => Succinate. Succinate semialdehyde + NAD+ + H2O <=> Succinate + NADH + H+ (R00713, EC 1.2.1.24). Catalysed by succinate-semialdehyde dehydrogenase, mitochondrial: ALDH5F1 (137834974).

[Ketone body biosynthesis, acetyl-CoA => acetoacetate/3-hydroxybutyrate/acetone (module M00088, partly present)]
Step 1: Acetyl-CoA <=> Acetoacetyl-CoA. 2 Acetyl-CoA <=> CoA + Acetoacetyl-CoA (R00238, EC 2.3.1.9). Catalysed by acetyl-CoA C-acetyltransferase: 137806827, ACAT2 (137825872).
Step 2: Acetoacetyl-CoA + Acetyl-CoA => (S)-3-Hydroxy-3-methylglutaryl-CoA. (S)-3-Hydroxy-3-methylglutaryl-CoA + CoA <=> Acetyl-CoA + H2O + Acetoacetyl-CoA (R01978, EC 2.3.3.10). Catalysed by hydroxymethylglutaryl-CoA synthase: 137807989, 137811381, 137837695.
Step 3: (S)-3-Hydroxy-3-methylglutaryl-CoA => Acetoacetate + Acetyl-CoA. (S)-3-Hydroxy-3-methylglutaryl-CoA <=> Acetyl-CoA + Acetoacetate (R01360, EC 4.1.3.4). Catalysed by hydroxymethylglutaryl-CoA lyase: 137813952, 137826345, 137831025.
Step 4: Acetoacetate <=> (R)-3-Hydroxybutanoate. Reaction R01361. No gene is listed for this step.
Step 5: From the product of step 3: Acetoacetate => Acetone. Reaction R01366. No gene is listed for this step.

[Further reactions]
  Pyruvate => (S)-2-Acetolactate. (S)-2-Acetolactate + CO2 <=> 2 Pyruvate (R00226, EC 2.2.1.6). Catalysed by acetolactate synthase I/II/III large subunit: 137820408, 137832601; acetolactate synthase I/III small subunit: 137812235.
  Butanoic acid => Butanoyl-CoA. ATP + Butanoic acid + CoA <=> AMP + Diphosphate + Butanoyl-CoA (R01176, EC 6.2.1.2). Catalysed by acetate/butyrate---CoA ligase: 137806995.
  Crotonoyl-CoA <=> (S)-3-Hydroxybutanoyl-CoA. (S)-3-Hydroxybutanoyl-CoA <=> Crotonoyl-CoA + H2O (R03026, EC 4.2.1.17). Catalysed by enoyl-CoA hydratase: ECHIA (137807019).
  (S)-3-Hydroxybutanoyl-CoA <=> Acetoacetyl-CoA. (S)-3-Hydroxybutanoyl-CoA + NADP+ <=> Acetoacetyl-CoA + NADPH + H+ (R01976, EC 1.1.1.157). Catalysed by 3-hydroxybutyryl-CoA dehydrogenase: 137818631.
  2-Oxoglutarate => 2-Hydroxyglutarate. 2-Hydroxyglutarate + FAD <=> 2-Oxoglutarate + FADH2 (R03534, EC 1.1.99.2). Catalysed by 2-hydroxyglutarate dehydrogenase: 137837112.
  4-Hydroxybutanoic acid <=> Succinate semialdehyde. 4-Hydroxybutanoic acid + NADP+ <=> Succinate semialdehyde + H+ + NADPH (R09281, EC 1.1.1.-). Catalysed by glyoxylate/succinic semialdehyde reductase: 137817422, GLYR2 (137835843).

[Compounds on the reference map, across all species]
Pyruvate; Acetyl-CoA; L-Glutamate; 2-Oxoglutarate; Succinate; Succinyl-CoA; Fumarate; Methanol; Butanoyl-CoA; Acetoacetate; Acetone; Succinate semialdehyde; Butanoic acid; Acetoacetyl-CoA; 4-Aminobutanoate; (S)-3-Hydroxy-3-methylglutaryl-CoA; (R)-Malate; Diacetyl; (R)-Acetoin; Crotonoyl-CoA; 4-Hydroxybutanoic acid; (R)-3-Hydroxybutanoate; (S)-3-Hydroxybutanoyl-CoA; Maleic acid; Butanal; (S)-Acetoin; Propan-2-ol; Vinylacetyl-CoA; Glutaconyl-1-CoA; Butanoylphosphate; 2-Hydroxyglutarate; (R,R)-Butane-2,3-diol; (S,S)-Butane-2,3-diol; 2-Hydroxyglutaryl-CoA; (R)-3-Hydroxybutanoyl-CoA; (R)-3-((R)-3-Hydroxybutanoyloxy)butanoate; (S)-2-Acetolactate; 1-Butanol; Poly-beta-hydroxybutyrate; 3-Butynoate; 3-Butyn-1-al; 3-Butyn-1-ol; 4-Hydroxybutyryl-CoA; Methyl acetate; meso-2,3-Butanediol; Propane; Butane

[Modules complete in this genome]
  GABA (gamma-Aminobutyrate) shunt (M00027)

[Related pathways]
  Glycolysis / Gluconeogenesis; Citrate cycle (TCA cycle); Alanine, aspartate and glutamate metabolism; Arginine and proline metabolism; Pyruvate metabolism; Vitamin B6 metabolism
